DTTP biosynthesis in Bifidobacterium pseudolongum PV8-2

Class: Pyrimidine metabolism. Proteins placed by automatic annotation (unreviewed entries).

Member: thymidylate synthase (EC 2.1.1.45). Genes: thyA (AH67_02525, A0A0A7I7F8)
  dUMP + (6R)-5,10-methylene-5,6,7,8-tetrahydrofolate = 7,8-dihydrofolate + dTMP [RHEA:12104]
